A KEGG organism pathway
Organism: Neorickettsia findlayensis (Prokaryotes > Bacteria > Alphaproteobacteria > Neorickettsia)
The steps and any description are KEGG's general ones. This genome's genes are matched to them by orthology.

Reaction sequence 1:
(1) Pyruvate + Thiamin diphosphate => 2-(alpha-Hydroxyethyl)thiamine diphosphate. Pyruvate + Thiamin diphosphate <=> 2-(alpha-Hydroxyethyl)thiamine diphosphate + CO2 (R00014, EC 1.2.4.1). Catalysed by pyruvate dehydrogenase E1 component subunit alpha: pdhA (GP480_03250); pyruvate dehydrogenase E1 component subunit beta: GP480_03035.
(2) 2-(alpha-Hydroxyethyl)thiamine diphosphate + Enzyme N6-(lipoyl)lysine <=> [Dihydrolipoyllysine-residue acetyltransferase] S-acetyldihydrolipoyllysine + Thiamin diphosphate (R03270, EC 1.2.4.1). Catalysed by pyruvate dehydrogenase E1 component subunit alpha: pdhA; pyruvate dehydrogenase E1 component subunit beta: GP480_03035.
(3) [Dihydrolipoyllysine-residue acetyltransferase] S-acetyldihydrolipoyllysine <=> Acetyl-CoA + Enzyme N6-(dihydrolipoyl)lysine. Acetyl-CoA + Enzyme N6-(dihydrolipoyl)lysine <=> CoA + [Dihydrolipoyllysine-residue acetyltransferase] S-acetyldihydrolipoyllysine (R02569, EC 2.3.1.12). Catalysed by pyruvate dehydrogenase E2 component (dihydrolipoyllysine-residue acetyltransferase): GP480_03865.
* Alternative to steps 1-3: Pyruvate => Acetyl-CoA. Pyruvate + CoA + NAD+ <=> Acetyl-CoA + CO2 + NADH + H+ (R00209, EC 1.2.1.104). Catalysed by pyruvate dehydrogenase E1 component subunit alpha: pdhA; pyruvate dehydrogenase E1 component subunit beta: GP480_03035; dihydrolipoyl dehydrogenase: lpdA (GP480_01840), lpdA (GP480_02710); pyruvate dehydrogenase E2 component (dihydrolipoyllysine-residue acetyltransferase): GP480_03865.
(4) Enzyme N6-(dihydrolipoyl)lysine <=> Enzyme N6-(lipoyl)lysine. Enzyme N6-(dihydrolipoyl)lysine + NAD+ <=> Enzyme N6-(lipoyl)lysine + NADH + H+ (R07618, EC 1.8.1.4). Catalysed by dihydrolipoyl dehydrogenase: lpdA.

Reaction sequence 2 (genes listed for only part of it):
(1) Oxaloacetate => Phosphoenolpyruvate. Reaction R00431 or R00726 or R00341. No gene is listed for this step.
(2) Phosphoenolpyruvate <=> 2-Phospho-D-glycerate. 2-Phospho-D-glycerate <=> Phosphoenolpyruvate + H2O (R00658, EC 4.2.1.11). Catalysed by enolase 1/2/3: GP480_02980.
(3) 2-Phospho-D-glycerate <=> 3-Phospho-D-glycerate (R01518, EC 5.4.2.12). Catalysed by 2,3-bisphosphoglycerate-independent phosphoglycerate mutase: GP480_03625.
(4) 3-Phospho-D-glycerate <=> 3-Phospho-D-glyceroyl phosphate. ATP + 3-Phospho-D-glycerate <=> ADP + 3-Phospho-D-glyceroyl phosphate (R01512, EC 2.7.2.3). Catalysed by phosphoglycerate kinase: pgk (GP480_01730).
(5) 3-Phospho-D-glyceroyl phosphate <=> D-Glyceraldehyde 3-phosphate. D-Glyceraldehyde 3-phosphate + Orthophosphate + NAD+ <=> 3-Phospho-D-glyceroyl phosphate + NADH + H+ (R01061, EC 1.2.1.12). Catalysed by glyceraldehyde 3-phosphate dehydrogenase (phosphorylating): gap (GP480_01725).
(6) D-Glyceraldehyde 3-phosphate <=> Glycerone phosphate (R01015, EC 5.3.1.1). Catalysed by triosephosphate isomerase (TIM): tpiA (GP480_00985).
(7) Glycerone phosphate + D-Glyceraldehyde 3-phosphate <=> D-Fructose 1,6-bisphosphate. D-Fructose 1,6-bisphosphate <=> Glycerone phosphate + D-Glyceraldehyde 3-phosphate (R01068, EC 4.1.2.13). Catalysed by fructose-bisphosphate aldolase, class I: GP480_00540.
(8) D-Fructose 1,6-bisphosphate => D-Fructose 6-phosphate. D-Fructose 1,6-bisphosphate + H2O <=> D-Fructose 6-phosphate + Orthophosphate (R00762, EC 3.1.3.11). Catalysed by fructose-1,6-bisphosphatase II / sedoheptulose-1,7-bisphosphatase: GP480_02405.

Further reactions:
* Pyruvate <=> Phosphoenolpyruvate. ATP + Pyruvate + Orthophosphate <=> AMP + Phosphoenolpyruvate + Diphosphate (R00206, EC 2.7.9.1). Catalysed by pyruvate, orthophosphate dikinase: GP480_01485.

The pathway described above: Glycolysis / Gluconeogenesis - Neorickettsia findlayensis
KEGG pathway nef00010
Class: Metabolism > Carbohydrate metabolism

Modules complete in this genome:
* Pyruvate oxidation, pyruvate => acetyl-CoA (M00307)
